# Valine, leucine and isoleucine degradation - Spiroplasma chrysopicola
KEGG pathway scr00280
Organism: Spiroplasma chrysopicola (Prokaryotes > Bacteria > Mycoplasmatota > Spiroplasma)
Genes are placed on KEGG's reference pathway by orthology. The organism may not use every step.
Class: Metabolism > Amino acid metabolism

Reactions
  Enzyme N6-(dihydrolipoyl)lysine => Enzyme N6-(lipoyl)lysine. Enzyme N6-(dihydrolipoyl)lysine + NAD+ <=> Enzyme N6-(lipoyl)lysine + NADH + H+ (R07618, EC 1.8.1.4). Catalysed by dihydrolipoyl dehydrogenase: pdhD (SCHRY_v1c02780).
